Organism: Brassica oleracea
Source: MapMan bin assignment (PLAZA 5.0)

Genes assigned to this bin (1):
- BolC9t56993H

MapMan bin: Protein homeostasis > proteolysis > metallopeptidase activities > M48 families > zinc metalloprotease (OMA1)
Identifier: 19.4.5.5.3
Parent bin: Protein homeostasis > proteolysis > metallopeptidase activities > M48 families
